Tricarboxylic acid cycle in Candidatus Manganitrophus noduliformans

Class: Carbohydrate metabolism. Proteins placed by automatic annotation (unreviewed entries).

Sub-pathway: isocitrate from oxaloacetate
Step 1 of 2: citrate synthase (unknown stereospecificity) (EC 2.3.3.16); citrate (Si)-synthase (EC 2.3.3.1). Genes: MNODULE_15435 (A0A7X6IC32)
  oxaloacetate + acetyl-CoA + H2O = citrate + CoA + H(+) [RHEA:16845]
Step 1 of 2: citrate synthase (unknown stereospecificity) (EC 2.3.3.16); citrate (Si)-synthase (EC 2.3.3.1); 2-methylcitrate synthase (EC 2.3.3.5). Genes: MNODULE_14400 (A0A7X6IBM9)
  oxaloacetate + acetyl-CoA + H2O = citrate + CoA + H(+) [RHEA:16845]
  propanoyl-CoA + oxaloacetate + H2O = (2S,3S)-2-methylcitrate + CoA + H(+) [RHEA:23780]
Step 2 of 2: aconitate hydratase (EC 4.2.1.3). Genes: MNODULE_16020 (A0A7X6DRX5)
  citrate = D-threo-isocitrate [RHEA:10336]

Sub-pathway: succinate from succinyl-CoA (ligase route)
Step 1 of 1: succinate--CoA ligase (ADP-forming) (EC 6.2.1.5); succinate--CoA ligase (GDP-forming) (EC 6.2.1.4). Genes: sucD (MNODULE_16045, A0A7X6DS76), sucC (MNODULE_16040, A0A7X6IC70)
  succinate + ATP + CoA = succinyl-CoA + ADP + phosphate [RHEA:17661]
  GTP + succinate + CoA = succinyl-CoA + GDP + phosphate [RHEA:22120]

Not placed at a step:
Other members. Genes: MNODULE_16015 (A0A7X6DRW0)
